RNA processing > RNA modification > pseudouridylation > tRNA pseudouridine synthase (TruD)
Magnolia biondii, MapMan bin assignment (PLAZA 5.0)

Identifier: 16.5.3.3
Parent bin: RNA processing > RNA modification > pseudouridylation

Genes assigned to this bin (1):
- MBI11_g10322_MAGBIO
